MapMan bin: Lipid metabolism > fatty acid biosynthesis > acetyl-CoA generation
Species: Amborella trichopoda
Database: MapMan bin assignment (PLAZA 5.0)
Identifier: 5.1.2
Parent bin: Lipid metabolism > fatty acid biosynthesis
Child terms with annotated genes: Lipid metabolism > fatty acid biosynthesis > acetyl-CoA generation > plastidial pyruvate kinase (4); Lipid metabolism > fatty acid biosynthesis > acetyl-CoA generation > plastidial pyruvate dehydrogenase complex (6); Lipid metabolism > fatty acid biosynthesis > acetyl-CoA generation > plastidial acetyl-CoA synthetase (1); Lipid metabolism > fatty acid biosynthesis > acetyl-CoA generation > malonyl-CoA decarboxylase (1)

Lipid metabolism > fatty acid biosynthesis > acetyl-CoA generation > plastidial pyruvate kinase (4):
ATR0049G039 ATR0665G349 ATR0721G145 ATR0767G048

Lipid metabolism > fatty acid biosynthesis > acetyl-CoA generation > plastidial pyruvate dehydrogenase complex (6):
ATR0152G030, ATR0304G006, ATR0665G066, ATR0693G309, ATR0743G158, ATR1098G091

Lipid metabolism > fatty acid biosynthesis > acetyl-CoA generation > plastidial acetyl-CoA synthetase (1):
- ATR0582G187

Lipid metabolism > fatty acid biosynthesis > acetyl-CoA generation > malonyl-CoA decarboxylase (1):
ATR0686G032
